# Chromatin organisation

Organism: Trochodendron aralioides
Source: MapMan bin assignment (PLAZA 5.0)

Chromatin organisation > chromatin structure (100):
- TAR164G0002
- TAR362G0113
- TAR362G0199
- TAR362G0743
- TAR362G1235
- TAR365G0032
- TAR365G0067
- TAR365G0074
- TAR365G0216
- TAR365G0374
- TAR365G0702
- TAR365G0750
- TAR365G0958
- TAR365G1158
- TAR369G0122
- TAR369G0604
- TAR369G0802
- TAR369G0911
- TAR369G1056
- TAR369G1136
- TAR371G0816
- TAR374G0106
- TAR374G1070
- TAR376G0234
- TAR376G0470
- TAR376G0545
- TAR376G0881
- TAR381G0891
- TAR381G1054
- TAR381G1058
- TAR381G1404
- TAR383G0519
- TAR383G0529
- TAR383G0602
- TAR622G0466
- TAR622G0669
- TAR622G0774
- TAR622G0823
- TAR622G1215
- TAR623G0034
- TAR623G0037
- TAR623G0039
- TAR623G0047
- TAR623G0270
- TAR623G0283
- TAR623G0383
- TAR623G0448
- TAR623G0579
- TAR623G0665
- TAR623G0858
- TAR623G1476
- TAR623G1616
- TAR623G1712
- TAR624G0053
- TAR624G0351
- TAR625G0252
- TAR625G0339
- TAR625G0346
- TAR625G0852
- TAR625G1271
- TAR626G0122
- TAR626G0950
- TAR626G1207
- TAR627G0220
- TAR627G0293
- TAR627G0328
- TAR627G0389
- TAR627G0674
- TAR628G0165
- TAR628G0690
- TAR628G0748
- TAR628G0839
- TAR628G1036
- TAR628G1312
- TAR628G1333
- TAR628G1713
- TAR629G0618
- TAR629G0807
- TAR629G1563
- TAR629G2834
- TAR629G3183
- TAR629G3254
- TAR629G3497
- TAR633G0211
- TAR633G0308
- TAR633G0530
- TAR633G0820
- TAR633G0861
- TAR633G0948
- TAR633G2273
- TAR633G2440
- TAR633G2668
- TAR633G2673
- TAR636G0296
- TAR636G0492
- TAR636G0899
- TAR636G1574
- TAR636G1747
- TAR636G2383
- TAR636G3168

Chromatin organisation > histone chaperone activities (29):
TAR365G0980 TAR628G1099 TAR383G0960 TAR622G0352 TAR381G0809 TAR362G1086 TAR374G0323 TAR625G0294 TAR381G0351 TAR629G3454 TAR374G0893 TAR371G1291 TAR626G0004 TAR365G0965 TAR229G0004 TAR636G1718 TAR622G0098 TAR628G0360 TAR625G0432 TAR622G1354 TAR623G0259 TAR365G0482 TAR383G0704 TAR633G1091 TAR624G0311
TAR629G0757 TAR629G1724 TAR627G0667 TAR636G2276

Chromatin organisation > post-translational histone modification (228):
TAR068G0001, TAR081G0003, TAR094G0003, TAR106G0001, TAR254G0001, TAR362G0006, TAR362G0009, TAR362G0138, TAR362G0161, TAR362G0314, TAR362G0580, TAR362G0632, TAR362G0702, TAR362G1171, TAR365G0120, TAR365G0137, TAR365G0140, TAR365G0596, TAR365G0759, TAR365G0782, TAR365G0848, TAR365G1233, TAR365G1258, TAR369G0111, TAR369G0351,
TAR369G0562, TAR369G0676, TAR369G0885, TAR369G1073, TAR371G0021, TAR371G0265, TAR371G0398, TAR371G0513, TAR371G0555, TAR371G0714, TAR371G0860, TAR371G1163, TAR371G1265, TAR374G0146, TAR374G0190, TAR374G0280, TAR374G0411, TAR374G0729, TAR374G0747, TAR374G1451, TAR375G0303, TAR375G0494, TAR375G0739, TAR375G0932, TAR375G1034,
TAR375G1088, TAR376G0046, TAR376G0109, TAR376G0125, TAR376G0202, TAR376G0213, TAR376G0229, TAR376G0230, TAR376G0330, TAR376G0596, TAR376G1143, TAR381G0118, TAR381G0382, TAR381G0408, TAR381G0449, TAR381G0829, TAR381G0924, TAR381G0930, TAR381G0984, TAR381G1131, TAR381G1133, TAR381G1161, TAR381G1211, TAR381G1410, TAR381G1416,
TAR381G1430, TAR381G1465, TAR381G1498, TAR381G1690, TAR381G1699, TAR381G1712, TAR381G1718, TAR383G0249, TAR383G0364, TAR383G0385, TAR383G0488, TAR383G0518, TAR383G0770, TAR383G0811, TAR383G0892, TAR383G0926, TAR622G0056, TAR622G0353, TAR622G0385, TAR622G0805, TAR622G0887, TAR622G0987, TAR622G1349, TAR623G0033, TAR623G0092,
TAR623G0117, TAR623G0154, TAR623G0617, TAR623G0783, TAR623G0799, TAR623G0835, TAR623G1135, TAR623G1275, TAR623G1282, TAR624G0250, TAR624G0406, TAR624G0412, TAR624G0463, TAR624G0569, TAR624G1019, TAR624G1196, TAR624G1225, TAR624G1310, TAR624G1346, TAR625G0170, TAR625G0186, TAR625G0433, TAR625G0616, TAR625G0893, TAR625G0972,
TAR625G0979, TAR625G1229, TAR625G1407, TAR625G1450, TAR625G1461, TAR625G1531, TAR626G0175, TAR626G0238, TAR626G0784, TAR626G0792, TAR626G0813, TAR626G0820, TAR626G0999, TAR626G1105, TAR626G1203, TAR626G1553, TAR626G1566, TAR626G1634, TAR626G1649, TAR626G1765, TAR626G1889, TAR627G0339, TAR627G0487, TAR627G0597, TAR627G0694,
TAR627G0838, TAR627G1072, TAR627G1116, TAR627G1171, TAR628G0067, TAR628G0303, TAR628G0306, TAR628G0405, TAR628G0876, TAR628G1060, TAR628G1683, TAR628G1701, TAR629G0070, TAR629G0286, TAR629G0757, TAR629G0929, TAR629G1045, TAR629G1175, TAR629G1180, TAR629G1215, TAR629G1280, TAR629G1404, TAR629G1422, TAR629G1505, TAR629G1683,
TAR629G1686, TAR629G1864, TAR629G2207, TAR629G2742, TAR629G3117, TAR629G3215, TAR629G3288, TAR629G3345, TAR629G3377, TAR629G3409, TAR629G3465, TAR633G0279, TAR633G0495, TAR633G0649, TAR633G1110, TAR633G1184, TAR633G1546, TAR633G1592, TAR633G1836, TAR633G1901, TAR633G1985, TAR633G2086, TAR633G2130, TAR633G2285, TAR633G2377,
TAR633G2428, TAR633G2712, TAR633G2823, TAR636G0124, TAR636G0136, TAR636G0302, TAR636G0354, TAR636G0974, TAR636G0991, TAR636G1096, TAR636G1346, TAR636G1583, TAR636G1616, TAR636G1802, TAR636G2368, TAR636G2401, TAR636G2419, TAR636G2428, TAR636G2436, TAR636G2667, TAR636G2715, TAR636G2730, TAR636G2871, TAR636G3115, TAR636G3404,
TAR636G3439, TAR636G3612, TAR636G3629

Chromatin organisation > nucleosome remodeling (129):
TAR038G0002, TAR218G0004, TAR362G0006, TAR362G0053, TAR362G0360, TAR362G0397, TAR362G0447, TAR362G0580, TAR362G0596, TAR362G0998, TAR362G1045, TAR362G1106, TAR362G1307, TAR365G0060, TAR365G0333, TAR365G0581, TAR365G0840, TAR365G1012, TAR365G1184, TAR365G1190, TAR369G0178, TAR369G0276, TAR369G0737, TAR369G0997, TAR371G0143,
TAR371G0580, TAR371G0783, TAR371G0849, TAR371G1049, TAR371G1295, TAR374G0479, TAR374G0533, TAR374G0597, TAR374G0926, TAR374G1029, TAR374G1169, TAR375G0536, TAR375G1127, TAR376G0125, TAR376G0529, TAR376G1110, TAR376G1190, TAR376G1201, TAR381G0643, TAR381G0809, TAR381G0835, TAR381G1173, TAR381G1690, TAR381G1712, TAR383G0322,
TAR383G0549, TAR383G0983, TAR406G0006, TAR503G0004, TAR622G0328, TAR622G0732, TAR622G0846, TAR622G1331, TAR622G1388, TAR622G1437, TAR623G0291, TAR623G0628, TAR623G0750, TAR623G0760, TAR623G0849, TAR623G1135, TAR623G1309, TAR624G0670, TAR624G0730, TAR624G1175, TAR624G1394, TAR625G0142, TAR625G0155, TAR626G0101, TAR626G0121,
TAR626G0284, TAR626G0345, TAR626G0374, TAR626G0690, TAR626G0969, TAR626G0990, TAR626G1298, TAR626G1454, TAR626G1715, TAR627G0281, TAR627G0298, TAR627G0646, TAR628G0067, TAR628G0583, TAR628G0736, TAR628G1043, TAR628G1074, TAR628G1385, TAR628G1730, TAR629G0215, TAR629G0275, TAR629G0276, TAR629G1115, TAR629G1840, TAR629G2174,
TAR629G2315, TAR629G2689, TAR629G3384, TAR633G0104, TAR633G0566, TAR633G0935, TAR633G1032, TAR633G1157, TAR633G1266, TAR633G1314, TAR633G1592, TAR633G1665, TAR633G1765, TAR633G2130, TAR633G2534, TAR633G2687, TAR636G0232, TAR636G0333, TAR636G0353, TAR636G0976, TAR636G1823, TAR636G2235, TAR636G2253, TAR636G2715, TAR636G2934,
TAR636G3138, TAR636G3192, TAR636G3277, TAR640G0004

Chromatin organisation > DNA methylation (95):
TAR633G1937, TAR525G0001, TAR369G0198, TAR628G1460, TAR369G0029, TAR376G0389, TAR627G0232, TAR563G0001, TAR629G0390, TAR626G0927, TAR381G0133, TAR362G0571, TAR624G0927, TAR376G0578, TAR369G1100, TAR375G0704, TAR365G0632, TAR376G0719, TAR374G1072, TAR369G0069, TAR636G1710, TAR626G1614, TAR369G1125, TAR625G0369, TAR636G1138,
TAR624G0583, TAR636G2515, TAR622G0712, TAR636G0402, TAR628G0348, TAR625G0253, TAR383G1099, TAR629G1079, TAR624G0568, TAR629G0933, TAR629G1244, TAR365G0226, TAR628G1469, TAR626G0976, TAR371G0570, TAR633G1780, TAR626G1272, TAR622G1371, TAR376G0537, TAR636G1605, TAR383G0816, TAR622G1212, TAR633G1821, TAR626G0247, TAR629G3020,
TAR623G1294, TAR636G1406, TAR623G1502, TAR628G1548, TAR629G3413, TAR369G0461, TAR625G0592, TAR381G1279, TAR625G0954, TAR636G1950, TAR628G1524, TAR626G0798, TAR636G0756, TAR636G3135, TAR629G3149, TAR624G0323, TAR365G0741, TAR626G0213, TAR369G0579, TAR362G0393, TAR623G0457, TAR625G0367, TAR633G0967, TAR636G0018, TAR375G0357,
TAR623G0860, TAR624G0479, TAR633G2726, TAR626G0519, TAR626G1512, TAR624G0949, TAR633G0827, TAR383G0294, TAR628G0656, TAR622G0638, TAR381G1479, TAR345G0001, TAR628G0366, TAR362G0755, TAR374G1638, TAR371G1196, TAR633G1723, TAR371G0242, TAR374G0107, TAR624G0413

Chromatin organisation > organelle machinery (10):
- TAR376G0708
- TAR476G0002
- TAR636G2815
- TAR374G0845
- TAR381G1509
- TAR628G1002
- TAR622G1382
- TAR629G0081
- TAR636G1084
- TAR633G2614

Identifier: 12
Child terms with annotated genes: Chromatin organisation > chromatin structure (100); Chromatin organisation > histone chaperone activities (29); Chromatin organisation > post-translational histone modification (228); Chromatin organisation > nucleosome remodeling (129); Chromatin organisation > DNA methylation (95); Chromatin organisation > organelle machinery (10)
